Pentose and glucuronate interconversions - Rosa chinensis (China rose)
KEGG pathway rcn00040
Organism: Rosa chinensis (China rose) (Eukaryotes > Plants > Eudicots > Rose family)
Genes are placed on KEGG's reference pathway by orthology. The organism may not use every step.
Class: Metabolism > Carbohydrate metabolism

Pectin degradation (module M00081, complete in this genome)
1. Pectin => Pectate. Pectin + n H2O <=> n Methanol + Pectate (R02362, EC 3.1.1.11). Catalysed by pectinesterase: 112167187, 112167792, 112171318, 112171327, 112174045, 112174050, 112174224, 112174817, 112176823, 112178357, 112179251, 112179697, 112180434, 112181674, 112183470, 112183625, 112184027, 112186208, 112187427, 112189269, 112189365, 112189404, 112189718, 112191366, 112192497, 112192499, 112192649, 112194000, 112194203, 112197394, 112199531, 112200567, 112201426, 112202442.
2. Pectate => Digalacturonate. Pectate + H2O <=> Digalacturonate + Pectate (R02360, EC 3.2.1.15). Catalysed by polygalacturonase: 112166814, 112170137, 112171515, 112180006, 112181824, 112184043, 112184066, 112184068, 112184072, 112184400, 112184614, 112184750, 112188802, 112188928, 112190486, 112190680, 112190719, 112190851, 112194024, 112194924, 112198895, 112198896, 112203163, 121051952.
3. Digalacturonate => D-Galacturonate. Digalacturonate + H2O <=> 2 D-Galacturonate (R07413, EC 3.2.1.67). Catalysed by galacturan 1,4-alpha-galacturonidase: 112164204, 112168933, 112171603, 112172763, 112177297, 112183707, 112184363, 112185001, 112190991, 112199471, 112199683, 112201151, 112201391, 112203421, 112203743, 112203744.

UDP-GlcA biosynthesis, myo-inositol => GlcA => UDP-GlcA (module M00994, complete in this genome)
1. myo-Inositol => D-Glucuronate. myo-Inositol + Oxygen <=> D-Glucuronate + H2O (R01184, EC 1.13.99.1). Catalysed by inositol oxygenase: 112179107, 112180888, 112188078, 112188549, 112195900.
2. D-Glucuronate <=> D-Glucuronate 1-phosphate. ATP + D-Glucuronate <=> ADP + D-Glucuronate 1-phosphate (R01476, EC 2.7.1.43). Catalysed by glucuronokinase: 112185592.
3. D-Glucuronate 1-phosphate <=> UDP-glucuronate. UTP + D-Glucuronate 1-phosphate <=> Diphosphate + UDP-glucuronate (R01381, EC 2.7.7.64). Catalysed by UDP-sugar pyrophosphorylase: 112172726.

Further reactions
- UDP-glucose <=> UDP-glucuronate. UDP-glucose + H2O + 2 NAD+ <=> UDP-glucuronate + 2 NADH + 2 H+ (R00286, EC 1.1.1.22). Catalysed by UDPglucose 6-dehydrogenase: 112168133, 112177071, 112194110, 112197159, 112201718.
- D-Glucuronate <=> L-Gulonate. L-Gulonate + NADP+ <=> D-Glucuronate + NADPH + H+ (R01481, EC 1.1.1.2). Catalysed by alcohol dehydrogenase (NADP+): 112191370, 112192896, 112192898, 112192899, 112193826, 112193828, 112193829, 112193830, 112193831, 112195899.
- Xylitol <=> D-Xylulose. Xylitol + NAD+ <=> D-Xylulose + NADH + H+ (R01896, EC 1.1.1.14). Catalysed by L-iditol 2-dehydrogenase: 112172208.
- D-Xylulose <=> D-Xylulose 5-phosphate. ATP + D-Xylulose <=> ADP + D-Xylulose 5-phosphate (R01639, EC 2.7.1.17). Catalysed by xylulokinase: 112178229, 112179182, 112180183.
- D-Glucose 1-phosphate => UDP-glucose. UTP + D-Glucose 1-phosphate <=> Diphosphate + UDP-glucose (R00289, EC 2.7.7.64, 2.7.7.9). Catalysed by UTP--glucose-1-phosphate uridylyltransferase: 112192503, 112195268; UDP-sugar pyrophosphorylase: 112172726.
- D-Xylose <=> D-Xylulose (R01432, EC 5.3.1.5). Catalysed by xylose isomerase: 112200815.
- Pectate => D-Galacturonate. Pectate + H2O <=> D-Galacturonate + Pectate (R01982, EC 3.2.1.15, 3.2.1.67). Catalysed by polygalacturonase: 112166814, 112170137, 112171515, 112180006, 112181824, 112184043, 112184066, 112184068, 112184072, 112184400, 112184614, 112184750, 112188802, 112188928, 112190486, 112190680, 112190719, 112190851, 112194024, 112194924, 112198895, 112198896, 112203163, 121051952; galacturan 1,4-alpha-galacturonidase: 112164204, 112168933, 112171603, 112172763, 112177297, 112183707, 112184363, 112185001, 112190991, 112199471, 112199683, 112201151, 112201391, 112203421, 112203743, 112203744.
- Pectate => 4-(4-Deoxy-alpha-D-gluc-4-enuronosyl)-D-galacturonate. Pectate <=> 4-(4-Deoxy-alpha-D-gluc-4-enuronosyl)-D-galacturonate + Pectate (R02361, EC 4.2.2.2). Catalysed by pectate lyase: 112167916, 112168066, 112174014, 112178630, 112179905, 112180109, 112182279, 112182562, 112187918, 112188423, 112191795, 112192346, 112195032, 112197991, 112200453, 112201058.
- D-Ribulose 5-phosphate <=> D-Xylulose 5-phosphate (R01529, EC 5.1.3.1). Catalysed by ribulose-phosphate 3-epimerase: 112177251, 112189414.
- D-Ribulose <=> D-Ribulose 5-phosphate. ATP + D-Ribulose <=> ADP + D-Ribulose 5-phosphate (R01526, EC 2.7.1.47). Catalysed by D-ribulokinase: 112200369; D-ribulokinase: 112173219.

Modules complete in this genome
- Pectin degradation (M00081)
- UDP-GlcA biosynthesis, myo-inositol => GlcA => UDP-GlcA (M00994)
